Organism: Dyella tabacisoli. Proteins placed by automatic annotation (unreviewed entries).

Sub-pathway: lipid IV(A) from (3R)-3-hydroxytetradecanoyl-[acyl-carrier-protein] and UDP-N-acetyl-alpha-D-glucosamine
Step 1 of 6: acyl-[acyl-carrier-protein]--UDP-N-acetylglucosamine O-acyltransferase (EC 2.3.1.129). Genes: lpxA (DVJ77_10800, A0A369UPV4)
  a (3R)-hydroxyacyl-[ACP] + UDP-N-acetyl-alpha-D-glucosamine = a UDP-3-O-[(3R)-3-hydroxyacyl]-N-acetyl-alpha-D-glucosamine + holo-[ACP] [RHEA:67812]
Step 2 of 6: UDP-3-O-acyl-N-acetylglucosamine deacetylase (EC 3.5.1.108). Genes: lpxC (DVJ77_04780, A0A369UQ03)
  a UDP-3-O-[(3R)-3-hydroxyacyl]-N-acetyl-alpha-D-glucosamine + H2O = a UDP-3-O-[(3R)-3-hydroxyacyl]-alpha-D-glucosamine + acetate [RHEA:67816]
Step 4 of 6: UDP-2,3-diacylglucosamine diphosphatase (EC 3.6.1.54). Genes: lpxH (DVJ77_19730, A0A369UHQ9)
  UDP-2-N,3-O-bis[(3R)-3-hydroxytetradecanoyl]-alpha-D-glucosamine + H2O = 2-N,3-O-bis[(3R)-3-hydroxytetradecanoyl]-alpha-D-glucosaminyl 1-phosphate + UMP + 2 H(+) [RHEA:25213]
Step 6 of 6: tetraacyldisaccharide 4'-kinase (EC 2.7.1.130). Genes: lpxK (DVJ77_12430, A0A369UKS0)
  a lipid A disaccharide + ATP = a lipid IVA + ADP + H(+) [RHEA:67840]

Pathway: lipid IV(A) biosynthesis (glycolipid biosynthesis) in Dyella tabacisoli.
